EMBL GEMs Desulfotomaculum alcoholivorax DSM 16058, a genome-scale metabolic model of Desulfotomaculum alcoholivorax DSM 16058: subsystems with one or two reactions
The model file names no subsystems; reactions are grouped by the subsystem or pathway that their identifiers have in BiGG, VMH, KEGG or MetaCyc, so a group may be only a fragment of its pathway.

Benzoate degradation
- CoA + 3-Oxoadipyl-CoA → Acetyl-CoA + Succinyl-CoA in the cytosol. 3-oxoadipyl-CoA thiolase (EC 2.3.1.174), encoded by WP_027363720.1 or WP_027365636.1 or WP_034631080.1.

Butanoate metabolism
- 4-Hydroxybutanoyl-CoA → H2O + Vinylacetyl-CoA in the cytosol. 4-hydroxybutanoyl-CoA dehydratase, encoded by WP_027366056.1.
- CO2 + H2O ⇌ H+ + Bicarbonate in the cytosol. HCO3 equilibration reaction (EC 4.2.1.1), spontaneous (no gene).

Aminosugars metabolism
- N-Acetyl-D-glucosamine 6-phosphate ⇌ N-Acetyl-D-glucosamine 1-phosphate in the cytosol. Phosphoacetylglucosamine mutase (EC 5.4.2.3), no gene assigned.

Propanoate metabolism
- ATP + CoA + Propionate (n-C3:0) → AMP + Propanoyl-CoA + Diphosphate in the cytosol. Acetyl-CoA synthase (propionate) (EC 6.2.1.17), encoded by WP_027363494.1 or WP_027364172.1.
- ATP + Bicarbonate + Propanoyl-CoA → ADP + H+ + (S)-Methylmalonyl-CoA + Phosphate in the cytosol. Propionyl-CoA carboxylase (EC 6.4.1.3), encoded by WP_027364496.1.

Alternate Carbon, Butanediol Metabolism
- CoA + NAD+ + R Acetoin → Acetaldehyde + Acetyl-CoA + H+ + NADH in the cytosol. Acetoin dehydrogenase, encoded by WP_027363616.1 and WP_027363713.1 and WP_034629307.1.

Nucleotides
- DAMP + DATP ⇌ 2 DADP in the cytosol. Adenylate kinase (d form), encoded by WP_027363669.1.
- ATP + H+ + Sulfate → Adenosine 5'-phosphosulfate + Diphosphate in the cytosol. Sulfate adenylyltransferase (EC 2.7.7.4), encoded by WP_027366013.1.

IMP Biosynthesis
- 5-amino-1-(5-phospho-D-ribosyl)imidazole + CO2 ⇌ 5-amino-1-(5-phospho-D-ribosyl)imidazole-4-carboxylate + H+ in the cytosol. Phosphoribosylaminoimidazole carboxylase (EC 4.1.1.21), encoded by WP_034629031.1.

Glycerolipid metabolism
- D-Glyceraldehyde + H+ + NADPH → Glycerol + NADP+ in the cytosol. Alcohol dehydrogenase  glycerol  NADP (EC 1.1.1.72), encoded by WP_027365591.1.
- D-Glyceraldehyde + H2O + NAD+ → (R)-Glycerate + 2 H+ + NADH in the cytosol. D-Glyceraldehyde dehydrogenase (EC 1.2.1.3), encoded by WP_027363880.1.

Redox Metabolism
- Formaldehyde + H2O + NAD+ → Formate + 2 H+ + NADH in the cytosol. Aldehyde dehydrogenase  formaldehyde  NAD (EC 1.2.1.46), encoded by WP_027363880.1.

Tryptophan metabolism
- H2O + NAD+ + Indole 3 acetaldehyde → 2 H+ + NADH + Indole 3 acetate in the cytosol. Aldehyde dehydrogenase (indole-3-acetaldehyde, NAD) (EC 1.2.1.3), no gene assigned.
- 2-Oxoglutarate + L-Tryptophan ⇌ L-Glutamate + Indolepyruvate in the cytosol. Tryptophan transaminase (EC 2.6.1.27), encoded by WP_027364426.1 or WP_027365122.1 or WP_081411107.1.

Carbohydrates and related molecules
- H2O + NAD+ + Propanal → 2 H+ + NADH + Propionate (n-C3:0) in the cytosol. Aldehyde dehydrogenase  propanal  NAD, encoded by WP_027363880.1.
- L-Arabinose + H+ + NADPH ⇌ NADP+ + L Arabinitol in the cytosol. Arabinose reductase (EC 1.1.1.2, 1.1.1.21), encoded by WP_027364813.1.

Glycine, serine and threonine metabolism
- Betaine aldehyde + H2O + NAD+ → Glycine betaine + 2 H+ + NADH in the cytosol. Betaine-aldehyde dehydrogenase (EC 1.2.1.8), encoded by WP_027363880.1.

Alternate Carbon and Nitrogen source, Amines and Polyamines Metabolism
- Betaine aldehyde + H2O + NADP+ → Glycine betaine + 2 H+ + NADPH in the cytosol. Betaine-aldehyde dehydrogenase (EC 1.2.1.8), encoded by WP_027363880.1.

Other function
- Choline + FAD → Betaine aldehyde + FADH2 in the cytosol. Choline dehydrogenase  FAD dependent (EC 1.1.99.1), encoded by WP_081410863.1.

Other Amino Acid Metabolism
- D-Alanine + H2O + O2 → Hydrogen peroxide + Ammonium + Pyruvate in the cytosol. D amino acid oxidase (EC 1.4.3.3), encoded by WP_027365467.1.

Secondary transporters
- 2-Dehydro-3-deoxy-D-gluconate [extracellular space] + H+ [extracellular space] ⇌ 2-Dehydro-3-deoxy-D-gluconate [cytosol] + H+ [cytosol]. 2-dehydro-3-deoxy-D-gluconate transport via proton symport, reversible, no gene assigned.

Folate biosynthesis
- Dihydroneopterin → Glycolaldehyde + 2 Amino 4 hydroxy 6 hydroxymethyl 7 8 dihydropteridine in the cytosol. Dihydroneopterin aldolase, encoded by WP_027364255.1 or WP_027364256.1.
- 4-Aminobenzoate + 2 Amino 4 hydroxy 6 hydroxymethyl 7 8 dihydropteridine → Dihydropteroate + H2O in the cytosol. Dihydropteroate synthase, encoded by WP_027364257.1.

Polyprenyl Metabolism
- Farnesyl diphosphate + 7 Isopentenyl diphosphate → 7 Diphosphate + All trans Decaprenyl diphosphate in the cytosol. Decaprenyl synthase (EC 2.5.1.91), encoded by WP_027364342.1.
- Isopentenyl diphosphate + All trans Decaprenyl diphosphate → Diphosphate + Undecaprenyl diphosphate in the cytosol. Undecaprenyl-diphosphate synthase, encoded by WP_027364342.1.

Fructose and mannose metabolism
- D-Fructose 1-phosphate ⇌ Dihydroxyacetone phosphate + D-Glyceraldehyde in the cytosol. D Fructose 1 phosphate D glyceraldehyde 3 phosphate lyase (EC 4.1.2.13), encoded by WP_027364416.1.
- GTP + H+ + D-Mannose 1-phosphate → GDP-D-mannose + Diphosphate in the cytosol. Mannose 1 phosphate guanylyltransferase (EC 2.7.7.13), encoded by WP_027363273.1.

Methane metabolism
- Formate + NAD+ → CO2 + NADH in the cytosol. Formate dehydrogenase (EC 1.2.1.2), encoded by WP_027365292.1 and WP_027365299.1.

Wood Ljungadhl Pathway
- CO2 + H+ + Ferredoxin (reduced form 4:2) → Formate + Ferredoxin (oxidized form 4:2) in the cytosol. Formate Dehydrogenase(Ferredoxin dependent), encoded by WP_081410886.1.
- H+ + 5,10-Methylenetetrahydrofolate + 2 NADH + Ferredoxin (oxidized form 4:2) ⇌ 5-Methyltetrahydrofolate + 2 NAD+ + Ferredoxin (reduced form 4:2) in the cytosol. 5,10-methylenetetrahydrofolate reductase (Ferredoxin) Electron bifurcating, encoded by WP_027365699.1 and WP_027365700.1.

TCA cycle
- Fumarate + Menaquinol 6 → Succinate + Menaquinone 6 in the cytosol. FRD5 (EC 1.3.99.1), encoded by WP_027364459.1 and WP_027364460.1 and WP_027364461.1.
- ATP + Bicarbonate + Pyruvate → ADP + H+ + Oxaloacetate + Phosphate in the cytosol. Pyruvate carboxylase (EC 6.4.1.1), encoded by WP_027364393.1 or WP_027366161.1 or (WP_027363456.1 and WP_027363457.1).

Galactose metabolism
- H2O + Tryptophanyl-beta-D-glucuronide → D-Glucuronate + H+ + L-Tryptophan in the cytosol. Beta-glucuronidase (tryptophanyl), no gene assigned.
- L-Tryptophan + UDP-D-glucuronate ⇌ UDP + Tryptophanyl-beta-D-glucuronide in the cytosol. Glucuronosyltransferase (tryptophanyl), no gene assigned.

Glyoxylate and dicarboxylate metabolism
- Glycine + H2O + O2 → Glyoxylate + Hydrogen peroxide + Ammonium in the cytosol. Glycine oxidase (EC 1.4.3.19, 1.4.3.3), encoded by WP_027365467.1.
- Glyoxylate + H2O + NAD+ → 2 H+ + NADH + Oxalate in the cytosol. Glyoxylate oxidase, encoded by WP_027363880.1.

Glyoxylate Metabolism
- ATP + (R)-Glycerate → 3-Phospho-D-glycerate + ADP + H+ in the cytosol. Glycerate kinase (EC 2.7.1.31), no gene assigned.

Methylglyoxal Metabolism
- H2O + (R)-S-Lactoylglutathione → Reduced glutathione + H+ + D-Lactate in the cytosol. Hydroxyacylglutathione hydrolase (EC 3.1.2.6), encoded by WP_027363495.1.
- Dihydroxyacetone phosphate → Methylglyoxal + Phosphate in the cytosol. Methylglyoxal synthase (EC 4.2.3.3), spontaneous (no gene).

Calvin cycle/Pentose phosphate pathway
- (R)-S-Lactoylglutathione ⇌ Reduced glutathione + Methylglyoxal in the cytosol. Glyoxalase I; Ni-dependent (EC 4.4.1.5), no gene assigned.

Nitrite metabolism
- 2 H+ + NADH + Hydroxylamine → H2O + NAD+ + Ammonium in the cytosol. Hydroxylamine reductase (EC 1.7.99.1), encoded by WP_027365618.1.

Tyrosine metabolism
- 2-Hydroxyhepta-2-4-dienedioate ⇌ 2-Oxohept-3-ene-1,7-dioate in the cytosol. 2-hydroxyhepta-2,4-diene-1,7-dioate isomerase, encoded by WP_027365656.1.

Terpenoid backbone biosynthesis
- Hydroxymethylglutaryl CoA → Acetoacetate + Acetyl-CoA in the cytosol. Hydroxymethylglutaryl-CoA lyase (EC 4.1.3.4), encoded by WP_051273421.1.

Fatty acid elongation
- Acetyl-CoA + 20 H+ + 7 Malonyl-CoA + 14 NADPH → 7 CO2 + 8 CoA + 6 H2O + Hexadecanoate (n-C16:0) + 14 NADP+ in the cytosol. B-ketoacyl synthetase (palmitate, n-C16:0) (EC 2.3.1.85), encoded by WP_027363572.1 and WP_034629168.1.

Respiratory chain
- D-Lactate + Menaquinone 6 → Pyruvate + Menaquinol 6 in the cytosol. LDH D1, no gene assigned.

Photosynthesis
- H+ + NADPH + 0.5 O2 → H2O + NADP+ in the cytosol. Mehler reaction (EC 1.6.3.2), encoded by WP_027365386.1.

Nicotinate and nicotinamide metabolism
- H+ + Nicotinate + 5-Phospho-alpha-D-ribose 1-diphosphate → Nicotinate D-ribonucleotide + Diphosphate in the cytosol. NAPRTase (EC 2.4.2.11), encoded by WP_027363609.1.

Other
- H+ + Ammonia ⇌ Ammonium in the cytosol. Ammomnium proton dissociation, spontaneous (no gene).

Biomass and maintenance functions
- ATP + H2O → ADP + H+ + Phosphate in the cytosol. Nucleoside-triphosphatase (ATP) (EC 3.6.4.9), encoded by WP_027363620.1 or WP_027364785.1 or WP_027364962.1 or WP_027365403.1 or WP_027366134.1.
- ATP + H2O → ADP + H+ + Phosphate in the cytosol. ATP maintenance requirement (EC 3.6.1.15, 3.6.1.3, 3.6.1.5), spontaneous (no gene).

Nitrate Reduction Pathway
- 5 H+ + Nitrite + 2 Ferredoxin (reduced form 4:2) → H2O + 2 Ferredoxin (oxidized form 4:2) + Hydroxylamine in the cytosol. Nitrite Reductase (hydroxylamine forming), no gene assigned.

Nucleotides and nucleic acids
- ATP + 2-(Formamido)-N1-(5-phospho-D-ribosyl)acetamidine → ADP + 5-amino-1-(5-phospho-D-ribosyl)imidazole + H+ + Phosphate in the cytosol. Phosphoribosylaminoimidazole synthetase (EC 6.3.3.1), encoded by WP_027363293.1.

Raffinose Metabolism
- H2O + Raffinose → D-Fructose + Melibiose in the cytosol. Raffinose hydrolyzing enzyme (EC 3.2.1.26), encoded by WP_027363753.1.

Cofactor Metabolism
- Isochorismate + Succinic semialdehyde → 2-Succinyl-6-hydroxy-2,4-cyclohexadiene-1-carboxylate + Pyruvate in the cytosol. SHCHCS, no gene assigned.

Glycogen and sucrose metabolism
- D-Fructose 6-phosphate + UDPglucose → H+ + Sucrose 6-phosphate + UDP in the cytosol. Sucrose phosphate synthase (EC 2.4.1.14), encoded by WP_027364665.1.

Alanine, aspartate and glutamate metabolism
- Pyruvate + L-Serine ⇌ L-Alanine + Hydroxypyruvate in the cytosol. Serine-pyruvate aminotransferase (EC 2.6.1.51), encoded by WP_034629805.1.

Oxidoreduction of electron transfer metabolites
- H+ + NADPH + Succinyl-CoA ⇌ CoA + NADP+ + Succinic semialdehyde in the cytosol. Succinyl-coA reductase (NADPH) (EC 1.2.1.76), no gene assigned.

SUCC transport
- ATP [cytosol] + H2O [cytosol] + Succinate [extracellular space] → ADP [cytosol] + H+ [cytosol] + Phosphate [cytosol] + Succinate [cytosol]. Succinate transport via ABC system, encoded by WP_027363964.1.

SUC transport
- ATP [cytosol] + H2O [cytosol] + Sucrose [extracellular space] → ADP [cytosol] + H+ [cytosol] + Phosphate [cytosol] + Sucrose [cytosol]. Sucrose transport in via ABC transport, no gene assigned.

Lipopolysaccharide biosynthesis
- DTDP-L-rhamnose + NADP+ ⇌ DTDP-4-dehydro-6-deoxy-L-mannose + H+ + NADPH in the cytosol. DTDP-4-dehydrorhamnose reductase (EC 1.1.1.133), encoded by WP_027364700.1.

Cofactor and Prosthetic Group Metabolism
- Hydrogen peroxide + Reduced thioredoxin → 2 H2O + Oxidized thioredoxin in the cytosol. Hydrogen peroxide reductase (thioredoxin) (EC 1.11.1.16), no gene assigned.

ATP-driven transport
- ATP [cytosol] + H2O [cytosol] + L-Threonine [extracellular space] → ADP [cytosol] + H+ [cytosol] + Phosphate [cytosol] + L-Threonine [cytosol]. L-threonine transport via ABC system, encoded by WP_027363671.1 and WP_027363672.1 and WP_027363673.1 and WP_027363674.1 and WP_034629281.1.

Thiamine metabolism
- H2O + Thiamin → 4-Amino-5-hydroxymethyl-2-methylpyrimidine + 4-Methyl-5-(2-hydroxyethyl)-thiazole + H+ in the cytosol. Thiaminase (EC 3.5.99.2), no gene assigned.

Aminosugar metabolism
- H2O + UDP-N-acetyl-D-glucosamine → N-Acetyl-D-mannosamine + H+ + UDP in the cytosol. UDP-N-acetyl-D-glucosamine 2-epimerase (Hydrolysis) (EC 5.1.3.7), encoded by WP_027364396.1 or WP_027364666.1.